Organism: Micromonospora inyonensis. Proteins placed by automatic annotation (unreviewed entries).

Sub-pathway: sn-glycerol 3-phosphate from glycerol
Step 1 of 1: glycerol kinase (EC 2.7.1.30). Genes: glpK (GA0074694_0295, A0A1C6R8J7)
  glycerol + ATP = sn-glycerol 3-phosphate + ADP + H(+) [RHEA:21644]

Pathway: glycerol degradation via glycerol kinase pathway (polyol metabolism) in Micromonospora inyonensis.
